One subsystem of EMBL GEMs Devosia crocina IPL20, a genome-scale metabolic model of Devosia crocina IPL20: 98 reactions and 77 genes.
The model file names no subsystems; reactions are grouped by the subsystem or pathway that their identifiers have in BiGG, VMH, KEGG or MetaCyc, so a group may be only a fragment of its pathway.

1. 4-amino-4-deoxychorismate synthase, EC 2.6.1.85
   Chorismate + L-Glutamine => 4-amino-4-deoxychorismate + L-Glutamate  (cytosol)
   Genes: WP_092426040.1

2. 4-aminobenzoate synthase, EC 4.1.3.38
   4-amino-4-deoxychorismate => 4-Aminobenzoate + H+ + Pyruvate  (cytosol)
   Genes: WP_092424316.1 or WP_092426040.1

3. Dihydropteroate synthase, EC 2.5.1.15
   4-Aminobenzoate + 6-hydroxymethyl-dihydropterin pyrophosphate => Dihydropteroate + Diphosphate  (cytosol)
   Genes: WP_092423420.1

4. Dihydrofolate synthase, EC 6.3.2.17
   ATP + Dihydropteroate + L-Glutamate => ADP + 7,8-Dihydrofolate + H+ + Phosphate  (cytosol)
   Genes: WP_092423420.1 or WP_092426155.1

5. Dihydrofolate reductase, EC 1.5.1.3
   7,8-Dihydrofolate + H+ + NADPH <=> NADP+ + 5,6,7,8-Tetrahydrofolate  (cytosol)
   Genes: WP_092421777.1

6. 1-deoxy-D-xylulose 5-phosphate synthase, EC 2.2.1.7
   Glyceraldehyde 3-phosphate + H+ + Pyruvate => CO2 + 1-deoxy-D-xylulose 5-phosphate  (cytosol)
   Genes: WP_092419475.1

7. 1-deoxy-D-xylulose reductoisomerase, EC 1.1.1.267
   1-deoxy-D-xylulose 5-phosphate + H+ + NADPH => 2-C-methyl-D-erythritol 4-phosphate + NADP+  (cytosol)

8. 2-C-methyl-D-erythritol 4-phosphate cytidylyltransferase, EC 2.7.7.60
   2-C-methyl-D-erythritol 4-phosphate + CTP + H+ => 4-(cytidine 5'-diphospho)-2-C-methyl-D-erythritol + Diphosphate  (cytosol)
   Genes: WP_092422882.1

9. 4-(cytidine 5'-diphospho)-2-C-methyl-D-erythritol kinase, EC 2.7.1.148
   4-(cytidine 5'-diphospho)-2-C-methyl-D-erythritol + ATP => 2-phospho-4-(cytidine 5'-diphospho)-2-C-methyl-D-erythritol + ADP + H+  (cytosol)
   Genes: WP_092424821.1

10. 2-C-methyl-D-erythritol 2,4-cyclodiphosphate synthase, EC 4.6.1.12
   2-phospho-4-(cytidine 5'-diphospho)-2-C-methyl-D-erythritol => 2-C-methyl-D-erythritol 2,4-cyclodiphosphate + CMP  (cytosol)
   Genes: WP_092422882.1

11. 2C-methyl-D-erythritol 2,4 cyclodiphosphate dehydratase
   2-C-methyl-D-erythritol 2,4-cyclodiphosphate + NADH => 1-hydroxy-2-methyl-2-(E)-butenyl 4-diphosphate + H2O + NAD+  (cytosol)
   Genes: WP_092425527.1

12. 1-hydroxy-2-methyl-2-(E)-butenyl 4-diphosphate reductase (dmpp), EC 1.17.1.2
   H+ + 1-hydroxy-2-methyl-2-(E)-butenyl 4-diphosphate + NADH => Dimethylallyl diphosphate + H2O + NAD+  (cytosol)
   Genes: WP_092424799.1 or WP_092426400.1

13. Dimethylallyltranstransferase, EC 2.5.1.1
   Dimethylallyl diphosphate + Isopentenyl diphosphate => Geranyl diphosphate + Diphosphate  (cytosol)
   Genes: WP_092424819.1 or WP_092425515.1 or WP_092426695.1

14. Geranyltranstransferase, EC 2.5.1.10
   Geranyl diphosphate + Isopentenyl diphosphate => Farnesyl diphosphate + Diphosphate  (cytosol)
   Genes: WP_092424819.1 or WP_092425515.1 or WP_092426695.1 or WP_092426702.1

15. Heme O synthase, EC 2.5.1.-
   Farnesyl diphosphate + H2O + Protoheme => Heme O + Diphosphate  (cytosol)
   Genes: WP_092425341.1

16. Octaprenyl pyrophosphate synthase, EC 2.5.1.90
   Farnesyl diphosphate + 5 Isopentenyl diphosphate => All-trans-Octaprenyl diphosphate + 5 Diphosphate  (cytosol)
   Genes: WP_092424819.1

17. 1,4-dihydroxy-2-naphthoate octaprenyltransferase
   1,4-Dihydroxy-2-naphthoate + All-trans-Octaprenyl diphosphate => 2-Demethylmenaquinone 8 + CO2 + H+ + Diphosphate  (cytosol)

18. Hydroxybenzoate octaprenyltransferase, EC 2.5.1.39
   4-Hydroxybenzoate + All-trans-Octaprenyl diphosphate => 3-Octaprenyl-4-hydroxybenzoate + Diphosphate  (cytosol)
   Genes: WP_092424922.1

19. Octaprenyl-hydroxybenzoate decarboxylase, EC 4.1.1.98
   3-Octaprenyl-4-hydroxybenzoate + H+ => 2-Octaprenylphenol + CO2  (cytosol)

20. 2-Octaprenylphenol hydroxylase
   2-Octaprenylphenol + 0.5 O2 => 2-Octaprenyl-6-hydroxyphenol  (cytosol)
   Genes: WP_092426244.1

21. Undecaprenyl diphosphate synthase, EC 2.5.1, 2.5.1.31, 2.5.1.
   Farnesyl diphosphate + 8 Isopentenyl diphosphate => 8 Diphosphate + Undecaprenyl diphosphate  (cytosol)
   Genes: WP_092423176.1

22. Isopentenyl-diphosphate D-isomerase, EC 5.3.3.2
   Isopentenyl diphosphate <=> Dimethylallyl diphosphate  (cytosol)
   Genes: WP_092426692.1

23. 1-hydroxy-2-methyl-2-(E)-butenyl 4-diphosphate reductase (ipdp), EC 1.17.1.2
   H+ + 1-hydroxy-2-methyl-2-(E)-butenyl 4-diphosphate + NADH => H2O + Isopentenyl diphosphate + NAD+  (cytosol)
   Genes: WP_092424799.1 or WP_092426400.1

24. Pyridoxine 5'-phosphate synthase
   1-deoxy-D-xylulose 5-phosphate + NAD+ + O-Phospho-4-hydroxy-L-threonine => CO2 + H+ + 2 H2O + NADH + Pyridoxine 5'-phosphate + Phosphate  (cytosol)
   Genes: WP_092421810.1 and WP_092424310.1

25. Pyridoxine 5'-phosphate oxidase, EC 1.4.3.5
   O2 + Pyridoxine 5'-phosphate => Hydrogen peroxide + Pyridoxal 5'-phosphate  (cytosol)
   Genes: WP_092425351.1

26. D-alanine transaminase
   D-Alanine + Pyridoxal 5'-phosphate => Pyridoxamine 5'-phosphate + Pyruvate  (cytosol)
   Genes: WP_092421352.1 or WP_092424162.1 or (WP_092421352.1 and WP_092424162.1)

27. Pyridoxamine 5'-phosphate oxidase, EC 1.4.3.5
   H2O + O2 + Pyridoxamine 5'-phosphate => Hydrogen peroxide + Ammonium + Pyridoxal 5'-phosphate  (cytosol)
   Genes: WP_092425351.1

28. Alanine transaminase
   L-Alanine + Pyridoxal 5'-phosphate => Pyridoxamine 5'-phosphate + Pyruvate  (cytosol)
   Genes: WP_092421352.1 or WP_092424162.1 or (WP_092421352.1 and WP_092424162.1)

29. Gamma-glutamylcysteine synthetase, EC 6.3.2.2
   ATP + L-Cysteine + L-Glutamate => ADP + Gamma-L-Glutamyl-L-cysteine + H+ + Phosphate  (cytosol)

30. Glutathione synthetase, EC 6.3.2.3
   ATP + Gamma-L-Glutamyl-L-cysteine + Glycine => ADP + Reduced glutathione + H+ + Phosphate  (cytosol)
   Genes: WP_092426062.1

31. Formaldehyde glutathione ligase (spontaneous), EC 4.4.1.22
   Formaldehyde + Reduced glutathione <=> Hydroxymethylglutathione  (cytosol)
   Genes: none (spontaneous)

32. Formaldehyde dehydrogenase, EC 1.1.1, 1.1.1.284
   Hydroxymethylglutathione + NAD+ <=> S-Formylglutathione + H+ + NADH  (cytosol)
   Genes: WP_092423010.1

33. S-Formylglutathione hydralase, EC 3.1.2.12
   S-Formylglutathione + H2O => Formate + Reduced glutathione + H+  (cytosol)

34. Glutathione oxidoreductase, EC 1.8.1.7
   Oxidized glutathione + H+ + NADPH <=> 2 Reduced glutathione + NADP+  (cytosol)
   Genes: WP_092424509.1

35. Glutamyl-tRNA synthetase, EC 6.1.1.24
   ATP + L-Glutamate + TRNA (Glu) => AMP + L-Glutamyl-tRNA(Glu) + Diphosphate  (cytosol)
   Genes: WP_092423158.1 or WP_092424499.1

36. Glutamyl-tRNA reductase, EC 1.2.1.70
   L-Glutamyl-tRNA(Glu) + H+ + NADPH => L-Glutamate 1-semialdehyde + NADP+ + TRNA (Glu)  (cytosol)

37. Glutamate-1-semialdehyde aminotransferase, EC 5.4.3.8
   L-Glutamate 1-semialdehyde <=> 5-Amino-4-oxopentanoate  (cytosol)

38. Porphobilinogen synthase, EC 4.2.1.24
   2 5-Amino-4-oxopentanoate => H+ + 2 H2O + Porphobilinogen  (cytosol)
   Genes: WP_092424174.1

39. Hydroxymethylbilane synthase, EC 4.3.1.8
   H2O + 4 Porphobilinogen => Hydroxymethylbilane + 4 Ammonium  (cytosol)
   Genes: WP_092425930.1

40. Uroporphyrinogen-III synthase, EC 4.2.1.75
   Hydroxymethylbilane => H2O + Uroporphyrinogen III  (cytosol)

41. Uroporphyrinogen methyltransferase, EC 2.1.1.107
   2 S-Adenosyl-L-methionine + Uroporphyrinogen III => 2 S-Adenosyl-L-homocysteine + Dihydrosirohydrochlorin + H+  (cytosol)
   Genes: WP_092421888.1 or WP_092424249.1

42. Sirohydrochlorin dehydrogenase (NAD), EC 1.3.1.76
   Dihydrosirohydrochlorin + NAD+ => H+ + NADH + Sirohydrochlorin  (cytosol)
   Genes: WP_092421888.1 or WP_092424249.1

43. Sirohydrochlorin ferrochelatase, EC 4.99.1.4
   Fe2+ + Sirohydrochlorin => 3 H+ + Siroheme  (cytosol)
   Genes: WP_092421888.1 or WP_092424249.1

44. Uroporphyrinogen decarboxylase (uroporphyrinogen III), EC 4.1.1.37
   4 H+ + Uroporphyrinogen III => 4 CO2 + Coproporphyrinogen III  (cytosol)
   Genes: WP_092426386.1

45. Coproporphyrinogen oxidase (O2 required), EC 1.3.3.3
   Coproporphyrinogen III + 2 H+ + O2 => 2 CO2 + 2 H2O + Protoporphyrinogen IX  (cytosol)
   Genes: WP_092421199.1

46. Protoporphyrinogen oxidase (aerobic), EC 1.3.3.4
   1.5 O2 + Protoporphyrinogen IX => 3 H2O + Protoporphyrin  (cytosol)
   Genes: WP_092425391.1 or WP_092425965.1

47. Ferrochelatase, EC 4.99.1.1
   Fe2+ + Protoporphyrin => 2 H+ + Protoheme  (cytosol)
   Genes: WP_092421295.1

48. Oxygen Independent coproporphyrinogen-III oxidase, EC 1.3.99.22
   2 S-Adenosyl-L-methionine + Coproporphyrinogen III => 2 CO2 + 2 5'-Deoxyadenosine + 2 L-Methionine + Protoporphyrinogen IX  (cytosol)
   Genes: WP_092426055.1

49. 5'-deoxyadenosine nuclosidase
   5'-Deoxyadenosine + H2O => 5'-deoxyribose + Adenine  (cytosol)
   Genes: WP_092422628.1

50. O-Phospho-4-hydroxy-L-threonine:2-oxoglutarate aminotransferase, EC 2.6.1.52
   L-Glutamate + 2-Oxo-3-hydroxy-4-phosphobutanoate <=> 2-Oxoglutarate + O-Phospho-4-hydroxy-L-threonine  (cytosol)

51. 4-Hydroxy-L-threonine synthase, EC 4.2.3.1
   H2O + O-Phospho-4-hydroxy-L-threonine => 4-Hydroxy-L-threonine + Phosphate  (cytosol)
   Genes: WP_092424884.1

52. S-adenosylmethione:2-demthylmenaquinole methyltransferase (menaquinone 8), EC 2.1.1.163
   2-Demethylmenaquinol 8 + S-Adenosyl-L-methionine => S-Adenosyl-L-homocysteine + H+ + Menaquinol 8  (cytosol)
   Genes: WP_092426242.1

53. Cyclic pyranopterin monophosphate synthase, EC 4.1.99.18
   GTP + H2O => Cyclic pyranopterin monophosphate + Diphosphate  (cytosol)

54. Molybdopterin synthase
   Cyclic pyranopterin monophosphate + Cu2+ + 2 MoaD Protein with thiocarboxylate => 5 H+ + 2 MoaD Protein with carboxylate + Molybdopterin  (cytosol)

55. Molybdopterin synthase sulfurylase
   ATP + H+ + MoaD Protein with carboxylate => MoaD Protein with bound AMP + Diphosphate  (cytosol)
   Genes: WP_092426250.1

56. MoaD sulfuration (nadh, assumed)
   IscS with bound sulfur + MoaD Protein with bound AMP + NADH => AMP + IscS sulfur acceptor protein + MoaD Protein with thiocarboxylate + NAD+  (cytosol)

57. ISC Cysteine desulfuration
   L-Cysteine + IscS sulfur acceptor protein => L-Alanine + IscS with bound sulfur  (cytosol)
   Genes: WP_092422712.1

58. Molybdopterin adenylyltransferase, EC 2.7.7.75
   ATP + H+ + Molybdopterin => Adenylated molybdopterin + Diphosphate  (cytosol)
   Genes: WP_092424831.1

59. Bis-molybdenum cofactor synthase
   Molybdenum cofactor + Adenylated molybdopterin => AMP + Bis-molybdenum cofactor + Cu2+  (cytosol)
   Genes: WP_092423339.1

60. Bis-molybdopterin guanine dinucleotide synthase (single GDP)
   Bis-molybdenum cofactor + GTP + H+ => Bis-molybdopterin mono-guanine dinucleotide + Diphosphate  (cytosol)
   Genes: WP_092423519.1

61. Bis-molybdopterin guanine dinucleotide synthase
   Bis-molybdopterin mono-guanine dinucleotide + GTP + H+ => Bis-molybdopterin guanine dinucleotide + Diphosphate  (cytosol)
   Genes: WP_092423519.1

62. Molybdenum cofactor synthase
   2 H+ + Molybdate + Adenylated molybdopterin => AMP + Cu2+ + H2O + Molybdenum cofactor  (cytosol)
   Genes: WP_092423339.1

63. 1,4-dihydroxy-2-napthoyl-CoA synthase
   H+ + O-Succinylbenzoyl-CoA => 1,4-dihydroxy-2-napthoyl-CoA + H2O  (cytosol)

64. 1,4-dihydroxy-2-napthoyl-CoA thioesterase
   1,4-dihydroxy-2-napthoyl-CoA + H2O => CoA + 1,4-Dihydroxy-2-naphthoate + H+  (cytosol)
   Genes: WP_092419680.1

65. 1-Deoxy-D-xylulose kinase, EC 2.7.1
   ATP + 1-deoxy-D-xylulose => ADP + 1-deoxy-D-xylulose 5-phosphate + H+  (cytosol)
   Genes: WP_092426077.1

66. Erythrose 4-phosphate dehydrogenase, EC 1.2.1.72
   D-Erythrose 4-phosphate + H2O + NAD+ <=> 4-Phospho-D-erythronate + 2 H+ + NADH  (cytosol)
   Genes: WP_092419597.1

67. Erythronate 4-phosphate (4per) dehydrogenase, EC 1.1.1.290
   4-Phospho-D-erythronate + NAD+ <=> H+ + NADH + 2-Oxo-3-hydroxy-4-phosphobutanoate  (cytosol)

68. GDP diphosphokinase, EC 2.7.6.5
   ATP + GDP => AMP + H+ + Guanosine 3',5'-bis(diphosphate)  (cytosol)
   Genes: WP_092424194.1

69. Guanosine-3',5'-bis(diphosphate) 3'-diphosphatase, EC 3.1.7.2
   H2O + Guanosine 3',5'-bis(diphosphate) => GDP + Diphosphate  (cytosol)

70. Glutathione hydralase (periplasmic), EC 3.4.19, 3.4.19.13
   Reduced glutathione + H2O => Cys-Gly + L-Glutamate  (periplasm)

71. GTP cyclohydrolase I, EC 3.5.4.16
   GTP + H2O => 2-Amino-4-hydroxy-6-(erythro-1,2,3-trihydroxypropyl)dihydropteridine triphosphate + Formate + H+  (cytosol)
   Genes: WP_092422234.1

72. Dihydroneopterin triphosphate pyrophosphatase, EC 3.6.1.67
   2-Amino-4-hydroxy-6-(erythro-1,2,3-trihydroxypropyl)dihydropteridine triphosphate + H2O => Dihydroneopterin monophosphate + H+ + Diphosphate  (cytosol)
   Genes: WP_092424777.1 or WP_092425452.1 or WP_092425766.1 or WP_092426541.1

73. Dihydroneopterin monophosphate dephosphorylase, EC 3.6.1.-
   Dihydroneopterin monophosphate + H2O => Dihydroneopterin + Phosphate  (cytosol)
   Genes: WP_092425766.1 or WP_092426541.1

74. Dihydroneopterin aldolase reversible, EC 4.1.2.25
   Dihydroneopterin <=> 6-hydroxymethyl dihydropterin + Glycolaldehyde  (cytosol)
   Genes: WP_092425020.1

75. 6-hydroxymethyl-dihydropterin pyrophosphokinase, EC 2.7.6.3
   6-hydroxymethyl dihydropterin + ATP => 6-hydroxymethyl-dihydropterin pyrophosphate + AMP + H+  (cytosol)
   Genes: WP_092423423.1

76. GTP diphosphokinase, EC 2.7.6.5
   ATP + GTP => AMP + Guanosine 3'-diphosphate 5'-triphosphate + H+  (cytosol)
   Genes: WP_092424194.1

77. Guanosine 3'-diphosphate 5'-triphosphate 3'-diphosphatase, EC 3.1.7.2
   Guanosine 3'-diphosphate 5'-triphosphate + H2O => GTP + Diphosphate  (cytosol)

78. 3-methyl-2-oxobutanoate hydroxymethyltransferase, EC 2.1.2.11
   3-Methyl-2-oxobutanoate + H2O + 5,10-Methylenetetrahydrofolate => 2-Dehydropantoate + 5,6,7,8-Tetrahydrofolate  (cytosol)

79. 2-dehydropantoate 2-reductase, EC 1.1.1.169
   2-Dehydropantoate + H+ + NADPH => NADP+ + (R)-Pantoate  (cytosol)
   Genes: WP_092426096.1

80. Pantothenate synthase, EC 6.3.2.1
   Beta-Alanine + ATP + (R)-Pantoate => AMP + H+ + (R)-Pantothenate + Diphosphate  (cytosol)

81. Pantothenate kinase, EC 2.7.1.33
   ATP + (R)-Pantothenate => D-4'-Phosphopantothenate + ADP + H+  (cytosol)
   Genes: WP_092426001.1

82. NAD diphosphatase, EC 3.6.1.9
   H2O + NAD+ => AMP + 2 H+ + NMN  (cytosol)
   Genes: WP_092423891.1

83. Nicotinamide-nucleotide adenylyltransferase, EC 2.7.7.18
   ATP + H+ + NMN => NAD+ + Diphosphate  (cytosol)
   Genes: WP_092426364.1

84. NAD kinase, EC 2.7.1.23
   ATP + NAD+ => ADP + H+ + NADP+  (cytosol)
   Genes: WP_092423123.1

85. NAD synthase (nh3), EC 6.3.1.5
   ATP + Deamino-NAD+ + Ammonium => AMP + H+ + NAD+ + Diphosphate  (cytosol)
   Genes: WP_092420235.1 or WP_092424501.1 or WP_092425601.1

86. Nicotinamidase, EC 3.5.1.19
   H2O + Nicotinamide => Nicotinate + Ammonium  (cytosol)
   Genes: WP_092420232.1 or WP_092426042.1

87. Nicotinic acid mononucleotide pyrophosphorylase, EC 6.3.4.21
   ATP + H2O + Nicotinate + 5-Phospho-alpha-D-ribose 1-diphosphate => ADP + Nicotinate D-ribonucleotide + Phosphate + Diphosphate  (cytosol)
   Genes: WP_092426184.1

88. Phosphopantothenoylcysteine decarboxylase, EC 4.1.1.36
   N-((R)-4-Phosphopantothenoyl)-L-cysteine + H+ => CO2 + Pantetheine 4'-phosphate  (cytosol)

89. Pantetheine-phosphate adenylyltransferase, EC 2.7.7.3
   ATP + H+ + Pantetheine 4'-phosphate => Dephospho-CoA + Diphosphate  (cytosol)
   Genes: WP_092422291.1

90. Dephospho-CoA kinase, EC 2.7.1.24
   ATP + Dephospho-CoA => ADP + CoA + H+  (cytosol)
   Genes: WP_092425970.1

91. Riboflavin kinase, EC 2.7.1.26
   ATP + Riboflavin => ADP + FMN + H+  (cytosol)
   Genes: WP_092424977.1

92. FMN adenylyltransferase, EC 2.7.7.2
   ATP + FMN + H+ => FAD + Diphosphate  (cytosol)
   Genes: WP_092424977.1

93. FMN reductase, EC 1.5.1.42
   FMN + H+ + NADH => Reduced FMN + NAD+  (cytosol)
   Genes: WP_092423889.1 or WP_092423905.1

94. FMN reductase, EC 1.5.1.39
   FMN + H+ + NADPH => Reduced FMN + NADP+  (cytosol)
   Genes: WP_092423889.1

95. Ribosylnicotinamide kinase, EC 2.7.1.22
   ATP + N Ribosylnicotinamide C11H15N2O5 => ADP + H+ + NMN  (cytosol)
   Genes: WP_092423703.1

96. Thiamine kinase, EC 2.7.1.89
   ATP + Thiamin => ADP + H+ + Thiamin monophosphate  (cytosol)

97. Thiamine-phosphate kinase, EC 2.7.4.16
   ATP + Thiamin monophosphate => ADP + Thiamine diphosphate  (cytosol)

98. Thiamin pyrophosphatase, EC 3.6.1.15
   H2O + Thiamine diphosphate => H+ + Phosphate + Thiamin monophosphate  (cytosol)
   Genes: WP_092426071.1

Genes: WP_092424884.1, WP_092422628.1, WP_092424316.1, WP_092426040.1, WP_092421352.1, WP_092424162.1, WP_092426242.1, WP_092423339.1, WP_092423519.1, WP_092424821.1, WP_092421199.1, WP_092426055.1, WP_092421777.1, WP_092423420.1, WP_092426155.1, WP_092419680.1, WP_092425020.1, WP_092424819.1, WP_092425515.1, WP_092426695.1, WP_092424799.1, WP_092426400.1, WP_092425766.1, WP_092426541.1, WP_092424777.1, WP_092425452.1, WP_092425970.1, WP_092426096.1, WP_092419475.1, WP_092426077.1, WP_092419597.1, WP_092423010.1, WP_092421295.1, WP_092424977.1, WP_092423889.1, WP_092423905.1, WP_092424194.1, WP_092423158.1, WP_092424499.1, WP_092426702.1, WP_092424509.1, WP_092426062.1, WP_092422234.1, WP_092424922.1, WP_092425341.1, WP_092425930.1, WP_092423423.1, WP_092422712.1, WP_092426692.1, WP_092425527.1, WP_092422882.1, WP_092424831.1, WP_092426250.1, WP_092423891.1, WP_092423123.1, WP_092420235.1, WP_092424501.1, WP_092425601.1, WP_092426184.1, WP_092426364.1, WP_092420232.1, WP_092426042.1, WP_092426244.1, WP_092425351.1, WP_092421810.1, WP_092424310.1, WP_092426001.1, WP_092424174.1, WP_092425391.1, WP_092425965.1, WP_092422291.1, WP_092423703.1, WP_092421888.1, WP_092424249.1, WP_092426071.1, WP_092423176.1, WP_092426386.1

Subsystem: Cofactor and Prosthetic Group Biosynthesis